Organism: Mus musculus (translated from human by orthology)
Evidence: text mining, prediction, high-throughput screens or automatic expansion of pathway diagrams; not curated as such by hand

Text-mined or predicted regulation:
1. Egf (Pro-epidermal growth factor) acts on [this gene product] [BEL-Large-Corpus; PMID 17081983]
2. Transcription factors without a cited paper, each regulates transcription of [this gene product]: Ctcf, Egr1, Ets1, Fos, Foxa1, Hnf4a, Mitf, Sox2, Spi1, Tal1, Tfap2c [PAZAR, DoRothEA confidence D]; Stat1 [ARACNe-GTEx, PAZAR, DoRothEA confidence D]; Tcf7 [ReMap, DoRothEA confidence D]

Target: Clint1
Identifier: Q5SUH7